# Pentose phosphate pathway - Paraburkholderia xenovorans LB400
KEGG pathway bxb00030
Organism: Paraburkholderia xenovorans LB400 (Prokaryotes > Bacteria > Betaproteobacteria > Paraburkholderia)
Derived from the reference map by orthology, which does not show that the pathway is active here.
Class: Metabolism > Carbohydrate metabolism

Pentose phosphate pathway (Pentose phosphate cycle) (module M00004, complete in this genome):
Step 1: beta-D-Glucose 6-phosphate => D-Glucono-1,5-lactone 6-phosphate. beta-D-Glucose 6-phosphate + NADP+ <=> D-Glucono-1,5-lactone 6-phosphate + NADPH + H+ (R02736, EC 1.1.1.363, 1.1.1.49). Catalysed by glucose-6-phosphate 1-dehydrogenase: zwf (DR64_5559), zwf (DR64_7068), zwf (DR64_1153). Alternatively: beta-D-Glucose 6-phosphate + NAD+ <=> D-Glucono-1,5-lactone 6-phosphate + NADH + H+ (R10907, EC 1.1.1.363). Catalysed by glucose-6-phosphate 1-dehydrogenase: zwf.
Step 2: D-Glucono-1,5-lactone 6-phosphate => 6-Phospho-D-gluconate. D-Glucono-1,5-lactone 6-phosphate + H2O <=> 6-Phospho-D-gluconate (R02035, EC 3.1.1.31). Catalysed by 6-phosphogluconolactonase: pgl (DR64_1154), pgl (DR64_7908); 6-phosphogluconolactonase: DR64_1004.
Step 3: 6-Phospho-D-gluconate => D-Ribulose 5-phosphate. 6-Phospho-D-gluconate + NADP+ <=> D-Ribulose 5-phosphate + CO2 + NADPH + H+ (R01528, EC 1.1.1.44). Catalysed by 6-phosphogluconate dehydrogenase: gnd (DR64_6648), gnd (DR64_4540). Alternatively: 6-Phospho-D-gluconate + NAD+ <=> D-Ribulose 5-phosphate + CO2 + NADH + H+ (R10221, EC 1.1.1.343). Catalysed by 6-phosphogluconate dehydrogenase: gnd.
Step 4: D-Ribulose 5-phosphate <=> D-Xylulose 5-phosphate (R01529, EC 5.1.3.1). Catalysed by ribulose-phosphate 3-epimerase: rpe (DR64_2633), rpe (DR64_4774).
Step 5: From the product of step 3: D-Ribulose 5-phosphate <=> D-Ribose 5-phosphate. D-Ribose 5-phosphate <=> D-Ribulose 5-phosphate (R01056, EC 5.3.1.6). Catalysed by ribose 5-phosphate isomerase A: rpiA (DR64_233).
Step 6: D-Ribose 5-phosphate + D-Xylulose 5-phosphate <=> Sedoheptulose 7-phosphate + D-Glyceraldehyde 3-phosphate. Sedoheptulose 7-phosphate + D-Glyceraldehyde 3-phosphate <=> D-Ribose 5-phosphate + D-Xylulose 5-phosphate (R01641, EC 2.2.1.1). Catalysed by transketolase: tkt (DR64_2738), tkt (DR64_4776), tkt (DR64_6616), DR64_5033.
Step 7: Sedoheptulose 7-phosphate + D-Glyceraldehyde 3-phosphate <=> D-Erythrose 4-phosphate + D-Fructose 6-phosphate (R08575, EC 2.2.1.2). Catalysed by transaldolase: tal (DR64_1018).
Step 8: D-Erythrose 4-phosphate + D-Xylulose 5-phosphate <=> D-Fructose 6-phosphate + D-Glyceraldehyde 3-phosphate. D-Fructose 6-phosphate + D-Glyceraldehyde 3-phosphate <=> D-Erythrose 4-phosphate + D-Xylulose 5-phosphate (R01067, EC 2.2.1.1). Catalysed by transketolase: tkt, DR64_5033.
Step 9: D-Fructose 6-phosphate <=> alpha-D-Glucose 6-phosphate. alpha-D-Glucose 6-phosphate <=> D-Fructose 6-phosphate (R13199, EC 5.3.1.9). Catalysed by glucose-6-phosphate isomerase: DR64_4436.
Step 10: alpha-D-Glucose 6-phosphate <=> beta-D-Glucose 6-phosphate (R02739, EC 5.3.1.9). Catalysed by glucose-6-phosphate isomerase: DR64_4436.

Entner-Doudoroff pathway, glucose-6P => glyceraldehyde-3P + pyruvate (module M00008, complete in this genome):
Step 1: beta-D-Glucose 6-phosphate => D-Glucono-1,5-lactone 6-phosphate. Reaction R02736 (zwf), as in step 1 of module M00004.
Step 2: D-Glucono-1,5-lactone 6-phosphate => 6-Phospho-D-gluconate. Reaction R02035 (pgl, DR64_1004), as in step 2 of module M00004.
Step 3: 6-Phospho-D-gluconate => 2-Dehydro-3-deoxy-6-phospho-D-gluconate. 6-Phospho-D-gluconate <=> 2-Dehydro-3-deoxy-6-phospho-D-gluconate + H2O (R02036, EC 4.2.1.12). Catalysed by phosphogluconate dehydratase: edd (DR64_2759).
Step 4: 2-Dehydro-3-deoxy-6-phospho-D-gluconate <=> D-Glyceraldehyde 3-phosphate + Pyruvate (R05605, EC 4.1.2.14). Catalysed by 2-dehydro-3-deoxyphosphogluconate aldolase / (4S)-4-hydroxy-2-oxoglutarate aldolase: eda (DR64_2760).

Further reactions:
  D-Fructose 1,6-bisphosphate <=> D-Glyceraldehyde 3-phosphate. D-Fructose 1,6-bisphosphate <=> Glycerone phosphate + D-Glyceraldehyde 3-phosphate (R01068, EC 4.1.2.13). Catalysed by fructose-bisphosphate aldolase, class I: fbab (DR64_6642); fructose-bisphosphate aldolase, class II: fba (DR64_4775), fba (DR64_2859).
  D-Ribose 5-phosphate <=> 5-Phospho-alpha-D-ribose 1-diphosphate. ATP + D-Ribose 5-phosphate <=> AMP + 5-Phospho-alpha-D-ribose 1-diphosphate (R01049, EC 2.7.6.1). Catalysed by ribose-phosphate pyrophosphokinase: prs (DR64_1810).
  2-Dehydro-3-deoxy-D-gluconate => 2-Dehydro-3-deoxy-6-phospho-D-gluconate. ATP + 2-Dehydro-3-deoxy-D-gluconate <=> ADP + 2-Dehydro-3-deoxy-6-phospho-D-gluconate (R01541, EC 2.7.1.45). Catalysed by 2-dehydro-3-deoxygluconokinase: DR64_4139, DR64_41.
  D-Xylulose 5-phosphate => D-Glyceraldehyde 3-phosphate. D-Xylulose 5-phosphate + Orthophosphate <=> Acetyl phosphate + D-Glyceraldehyde 3-phosphate + H2O (R01621, EC 4.1.2.9). Catalysed by xylulose-5-phosphate/fructose-6-phosphate phosphoketolase: DR64_6652.
  D-Fructose 1,6-bisphosphate => D-Fructose 6-phosphate. D-Fructose 1,6-bisphosphate + H2O <=> D-Fructose 6-phosphate + Orthophosphate (R00762, EC 3.1.3.11). Catalysed by fructose-1,6-bisphosphatase I / sedoheptulose-1,7-bisphosphatase: DR64_4778; fructose-1,6-bisphosphatase I: DR64_3083.
  alpha-D-Glucose 6-phosphate <=> beta-D-Fructose 6-phosphate (R02740, EC 5.3.1.9). Catalysed by glucose-6-phosphate isomerase: DR64_4436.
  D-Gluconic acid => 6-Phospho-D-gluconate. ATP + D-Gluconic acid <=> ADP + 6-Phospho-D-gluconate (R01737, EC 2.7.1.12). Catalysed by gluconokinase: DR64_2762.
  D-Gluconic acid <=> 2-Keto-D-gluconic acid. D-Gluconic acid + NADP+ <=> 2-Keto-D-gluconic acid + NADPH + H+ (R01739, EC 1.1.1.215). Catalysed by glyoxylate/hydroxypyruvate/2-ketogluconate reductase: DR64_3218, DR64_4141.
  D-Gluconic acid => 2-Keto-D-gluconic acid. D-Gluconic acid + FAD <=> 2-Keto-D-gluconic acid + FADH2 (R01741, EC 1.1.99.3). Catalysed by gluconate 2-dehydrogenase alpha chain: DR64_1771, DR64_8201; gluconate 2-dehydrogenase gamma chain: DR64_1770, DR64_8202.
  D-Glucono-1,5-lactone => D-Gluconic acid. D-Glucono-1,5-lactone + H2O <=> D-Gluconic acid (R01519, EC 3.1.1.17). Catalysed by gluconolactonase: DR64_5942, DR64_4482, DR64_7483.
  D-Ribose <=> D-Ribose 5-phosphate. ATP + D-Ribose <=> ADP + D-Ribose 5-phosphate (R01051, EC 2.7.1.15). Catalysed by ribokinase: rbsK (DR64_6706), rbsK (DR64_5906), DR64_8531, DR64_8541.
  alpha-D-Ribose 1-phosphate <=> D-Ribose 5-phosphate (R01057, EC 5.4.2.2). Catalysed by phosphoglucomutase: pgm (DR64_6826), pgm (DR64_7902); phosphomannomutase / phosphoglucomutase: DR64_1393.
  beta-D-Glucose <=> D-Glucono-1,5-lactone. beta-D-Glucose + NAD+ <=> D-Glucono-1,5-lactone + NADH + H+ (R01520, EC 1.1.1.47). Catalysed by glucose 1-dehydrogenase: DR64_5777.
  beta-D-Glucose <=> D-Glucono-1,5-lactone. beta-D-Glucose + NADP+ <=> D-Glucono-1,5-lactone + NADPH + H+ (R01521, EC 1.1.1.47). Catalysed by glucose 1-dehydrogenase: DR64_5777.
  2-Deoxy-D-ribose 5-phosphate <=> D-Glyceraldehyde 3-phosphate. 2-Deoxy-D-ribose 5-phosphate <=> D-Glyceraldehyde 3-phosphate + Acetaldehyde (R01066, EC 4.1.2.4). Catalysed by deoxyribose-phosphate aldolase: deoC (DR64_6704), deoC (DR64_8538).
  Deoxyribose <=> 2-Deoxy-D-ribose 5-phosphate. 2-Deoxy-D-ribose 5-phosphate + ADP <=> Deoxyribose + ATP (R02750, EC 2.7.1.15). Catalysed by ribokinase: rbsK, DR64_8531, DR64_8541.
  D-Glucose => D-Glucono-1,5-lactone. D-Glucose + Ubiquinone <=> D-Glucono-1,5-lactone + Ubiquinol (R06620, EC 1.1.5.2). Catalysed by quinoprotein glucose dehydrogenase: gcd (DR64_3668), gcd (DR64_8255).
  D-Ribose 1,5-bisphosphate => 5-Phospho-alpha-D-ribose 1-diphosphate. D-Ribose 1,5-bisphosphate + ATP <=> 5-Phospho-alpha-D-ribose 1-diphosphate + ADP (R06836, EC 2.7.4.23). Catalysed by ribose 1,5-bisphosphokinase: phnN (DR64_4506).

Modules complete in this genome:
  Pentose phosphate pathway (Pentose phosphate cycle) (M00004)
  PRPP biosynthesis, ribose-5P => PRPP (M00005)
  Pentose phosphate pathway, oxidative phase, glucose-6P => ribulose-5P (M00006)
  Pentose phosphate pathway, non-oxidative phase, fructose-6P => ribose-5P (M00007)
  Entner-Doudoroff pathway, glucose-6P => glyceraldehyde-3P + pyruvate (M00008)
